Organism: Prasinoderma coloniale
Source: MapMan bin assignment (PLAZA 5.0)

Genes assigned to this bin (1):
- PRCOL_00004163

MapMan bin: Cytoskeleton organisation > microtubular network > microtubule Tubulin heterodimer formation > gamma-Tubulin Ring Complex (gamma-TuRC) > gamma tubulin component TUG1
Identifier: 20.1.2.1.1
Parent bin: Cytoskeleton organisation > microtubular network > microtubule Tubulin heterodimer formation > gamma-Tubulin Ring Complex (gamma-TuRC)
